Organism: Aegilops tauschii
Source: MapMan bin assignment (PLAZA 5.0)

Genes assigned to this bin (1):
- AET7Gv20316900

MapMan bin: Protein homeostasis > proteolysis > serine-type peptidase activities > S8-class protease (subtilisin) families > protease (SBT6.1)
Identifier: 19.4.2.1.6
Parent bin: Protein homeostasis > proteolysis > serine-type peptidase activities > S8-class protease (subtilisin) families
